# Methane metabolism - Ferroplasma acidiphilum
KEGG pathway fai00680
Organism: Ferroplasma acidiphilum (Prokaryotes > Archaea > Thermoplasmatota > Ferroplasma)
The steps and any description are KEGG's general ones. This genome's genes are matched to them by orthology.
Class: Metabolism > Energy metabolism

## Formaldehyde assimilation, serine pathway (module M00346, partly present)
1. Glycine => L-Serine. 5,10-Methylenetetrahydrofolate + Glycine + H2O <=> Tetrahydrofolate + L-Serine (R00945, EC 2.1.2.1). Catalysed by glycine hydroxymethyltransferase: FAD_0643, FAD_1713.
2. L-Serine => Hydroxypyruvate. Reaction R00588. No gene is listed for this step.
3. Hydroxypyruvate => D-Glycerate. Reaction R01388. No gene is listed for this step.
4. D-Glycerate => 2-Phospho-D-glycerate. D-Glycerate + ATP <=> 2-Phospho-D-glycerate + ADP (R08572, EC 2.7.1.165). Catalysed by glycerate 2-kinase: FAD_0831.
5. 2-Phospho-D-glycerate <=> Phosphoenolpyruvate. 2-Phospho-D-glycerate <=> Phosphoenolpyruvate + H2O (R00658, EC 4.2.1.11). Catalysed by enolase 1/2/3: FAD_0349.
6. Phosphoenolpyruvate => Oxaloacetate. Orthophosphate + Oxaloacetate <=> H2O + Phosphoenolpyruvate + CO2 (R00345, EC 4.1.1.31). Catalysed by phosphoenolpyruvate carboxylase: FAD_1044.
7. Oxaloacetate => (S)-Malate. (S)-Malate + NAD+ <=> Oxaloacetate + NADH + H+ (R00342, EC 1.1.1.37). Catalysed by malate dehydrogenase: FAD_0718.
8. (S)-Malate => L-Malyl-CoA. Reaction R01256. No gene is listed for this step.
9. L-Malyl-CoA => Glyoxylate. Reaction R00473. No gene is listed for this step.
10. Glyoxylate => Glycine. Reaction R00588. No gene is listed for this step.

## Serine biosynthesis, glycerate-3P => serine (module M00020, partly present)
1. 3-Phospho-D-glycerate => 3-Phosphonooxypyruvate. 3-Phospho-D-glycerate + NAD+ <=> 3-Phosphonooxypyruvate + NADH + H+ (R01513, EC 1.1.1.95). Catalysed by D-3-phosphoglycerate dehydrogenase / 2-oxoglutarate reductase: FAD_0117.
2. 3-Phosphonooxypyruvate => O-Phospho-L-serine. Reaction R04173. No gene is listed for this step.
3. O-Phospho-L-serine => L-Serine. O-Phospho-L-serine + H2O <=> L-Serine + Orthophosphate (R00582, EC 3.1.3.3). Catalysed by phosphoserine phosphatase: FAD_1135, FAD_1533.

## Further reactions
- Coenzyme M 7-mercaptoheptanoylthreonine-phosphate heterodisulfide => Coenzyme B + Coenzyme M. Coenzyme B + Coenzyme M + 2 Reduced ferredoxin + 2 CO2 + 2 H+ <=> Coenzyme M 7-mercaptoheptanoylthreonine-phosphate heterodisulfide + 2 Oxidized ferredoxin + 2 Formate (R11944, EC 1.8.98.6). Catalysed by formate dehydrogenase (coenzyme F420) alpha subunit: FAD_1471.
- Acetate <=> Acetyl-CoA. ATP + Acetate + CoA <=> AMP + Diphosphate + Acetyl-CoA (R00235, EC 6.2.1.1). Catalysed by acetyl-CoA synthetase: FAD_1022.
- (2R)-O-Phospho-3-sulfolactate => (2R)-3-Sulfolactate. (2R)-O-Phospho-3-sulfolactate + H2O <=> (2R)-3-Sulfolactate + Orthophosphate (R05789, EC 3.1.3.71). Catalysed by 2-phosphosulfolactate phosphatase: FAD_1621.
- (2R)-3-Sulfolactate => 3-Sulfopyruvate. (2R)-3-Sulfolactate + NAD+ <=> 3-Sulfopyruvate + NADH + H+ (R07136, EC 1.1.1.37). Catalysed by malate dehydrogenase: FAD_0718.
- Glycerone phosphate <=> D-Fructose 1,6-bisphosphate. D-Fructose 1,6-bisphosphate <=> Glycerone phosphate + D-Glyceraldehyde 3-phosphate (R01068, EC 4.1.2.13). Catalysed by fructose 1,6-bisphosphate aldolase/phosphatase: FAD_0332.
- D-Fructose 1,6-bisphosphate => D-Fructose 6-phosphate. D-Fructose 1,6-bisphosphate + H2O <=> D-Fructose 6-phosphate + Orthophosphate (R00762, EC 3.1.3.11). Catalysed by fructose 1,6-bisphosphate aldolase/phosphatase: FAD_0332.
- L-Serine => 5,10-Methylenetetrahydromethanopterin. L-Serine + 5,6,7,8-Tetrahydromethanopterin <=> 5,10-Methylenetetrahydromethanopterin + Glycine + H2O (R09099, EC 2.1.2.1). Catalysed by glycine hydroxymethyltransferase: FAD_0643, FAD_1713.
- 2-Phospho-D-glycerate <=> 3-Phospho-D-glycerate (R01518, EC 5.4.2.11, 5.4.2.12). Catalysed by 2,3-bisphosphoglycerate-dependent phosphoglycerate mutase: FAD_0425, FAD_1169, FAD_1350; 2,3-bisphosphoglycerate-independent phosphoglycerate mutase: FAD_0440.
- Formate => CO2. Formate + NAD+ <=> H+ + CO2 + NADH (R00519, EC 1.17.1.9). Catalysed by formate dehydrogenase major subunit: FAD_0903.
- Formate => CO2. Formate + Coenzyme F420 <=> CO2 + Reduced coenzyme F420 (R10797, EC 1.17.98.3). Catalysed by formate dehydrogenase (coenzyme F420) alpha subunit: FAD_1471.
- Pyruvate => Phosphoenolpyruvate. ATP + Pyruvate + H2O <=> AMP + Phosphoenolpyruvate + Orthophosphate (R00199, EC 2.7.9.2). Catalysed by pyruvate, water dikinase: FAD_1233.
